Target: CCDC63
Organism: Homo sapiens
Evidence: text mining, prediction, high-throughput screens or automatic expansion of pathway diagrams; not curated as such by hand
Identifier: Q8NA47
Protein name: Coiled-coil domain-containing protein 63

Text-mined or predicted regulation:
Transcription factors without a cited paper, each regulates transcription of CCDC63: CTCF, E2F1, EGR1, FOS, FOXA1, GATA2, GATA3, STAT1, TFAP2C [PAZAR, DoRothEA confidence D]